L-asparagine biosynthesis in Marispirochaeta aestuarii

Class: Amino-acid biosynthesis. Proteins placed by automatic annotation (unreviewed entries).

Sub-pathway: L-asparagine from L-aspartate (ammonia route)
Step 1 of 1: aspartate--ammonia ligase (EC 6.3.1.1). Genes: asnA (B4O97_11525, A0A1Y1RXH5)
  L-aspartate + NH4(+) + ATP = L-asparagine + AMP + diphosphate + H(+) [RHEA:11372]
